Lipoprotein biosynthesis (signal peptide cleavage) in Cyclonatronum proteinivorum

Class: Protein modification. Proteins placed by automatic annotation (unreviewed entries).

Other members. Genes: lspA (CYPRO_3074, A0A345UPA7)
